# Mismatch repair - Qipengyuania psychrotolerans
KEGG pathway qps03430
Organism: Qipengyuania psychrotolerans (Prokaryotes > Bacteria > Alphaproteobacteria > Qipengyuania)
Genes are placed on KEGG's reference pathway by orthology. The organism may not use every step.
Class: Genetic Information Processing > Replication and repair

## Genes
mutS (K3166_00455): DNA mismatch repair protein MutS [K03555]
mutL (K3166_06640): DNA mismatch repair endonuclease MutL [K03572]
K3166_06865: UvrD-helicase domain-containing protein [K03657; EC 5.6.2.4]
xseA (K3166_12545): exodeoxyribonuclease VII large subunit [K03601; EC 3.1.11.6]
K3166_04895: exodeoxyribonuclease VII small subunit [K03602; EC 3.1.11.6]
recJ (K3166_04775): single-stranded-DNA-specific exonuclease RecJ [K07462; EC 3.1.-.-]
ssb (K3166_09900): single-stranded DNA-binding protein [K03111]
dnaE (K3166_05525): DNA polymerase III subunit alpha [K02337; EC 2.7.7.7]
dnaN (K3166_05215): DNA polymerase III subunit beta [K02338; EC 2.7.7.7]
K3166_08125: DNA polymerase III subunit gamma/tau [K02343; EC 2.7.7.7]
K3166_12095: DNA polymerase III subunit delta [K02340; EC 2.7.7.7]
K3166_06210: DNA polymerase III subunit delta' [K02341; EC 2.7.7.7]
dnaQ (K3166_12790): DNA polymerase III subunit epsilon [K02342; EC 2.7.7.7]
K3166_08565: DNA polymerase III subunit chi [K02339; EC 2.7.7.7]
ligA (K3166_05340): NAD-dependent DNA ligase LigA [K01972; EC 6.5.1.2]
